A KEGG organism pathway
Organism: Enterocloster clostridioformis (Prokaryotes > Bacteria > Clostridia > Enterocloster)
Derived from the reference map by orthology, which does not show that the pathway is active here.
Only part of this genome's gene assignments is listed here.

[Reaction sequence 1 (genes listed for only part of it)]
Step 1: alpha-D-Glucose => alpha-D-Glucose 6-phosphate. ATP + alpha-D-Glucose <=> ADP + alpha-D-Glucose 6-phosphate (R01786, EC 2.7.1.2). Catalysed by glucokinase: QMP25_09900.
Step 2: alpha-D-Glucose 6-phosphate <=> D-Fructose 6-phosphate (R13199, EC 5.3.1.9). Catalysed by glucose-6-phosphate isomerase: QMP25_27520.
Step 3: D-Fructose 6-phosphate => D-Fructose 1,6-bisphosphate. ATP + D-Fructose 6-phosphate <=> ADP + D-Fructose 1,6-bisphosphate (R00756, EC 2.7.1.11). Catalysed by 6-phosphofructokinase 1: pfkA (QMP25_05610).
Step 4: D-Fructose 1,6-bisphosphate <=> Glycerone phosphate + D-Glyceraldehyde 3-phosphate. Reaction R01068.
Step 5: Glycerone phosphate <=> D-Glyceraldehyde 3-phosphate. Reaction R01015.
Step 6: D-Glyceraldehyde 3-phosphate <=> 3-Phospho-D-glyceroyl phosphate. D-Glyceraldehyde 3-phosphate + Orthophosphate + NAD+ <=> 3-Phospho-D-glyceroyl phosphate + NADH + H+ (R01061, EC 1.2.1.12). Catalysed by glyceraldehyde 3-phosphate dehydrogenase (phosphorylating): gap (QMP25_40730).
Step 7: 3-Phospho-D-glyceroyl phosphate <=> 3-Phospho-D-glycerate. Reaction R01512.
Step 8: 3-Phospho-D-glycerate <=> 2-Phospho-D-glycerate. 2-Phospho-D-glycerate <=> 3-Phospho-D-glycerate (R01518, EC 5.4.2.12). Catalysed by 2,3-bisphosphoglycerate-independent phosphoglycerate mutase: gpmI (QMP25_40745).
Step 9: 2-Phospho-D-glycerate <=> Phosphoenolpyruvate. 2-Phospho-D-glycerate <=> Phosphoenolpyruvate + H2O (R00658, EC 4.2.1.11). Catalysed by enolase 1/2/3: eno (QMP25_01055).
Step 10: Phosphoenolpyruvate => Pyruvate. ATP + Pyruvate <=> ADP + Phosphoenolpyruvate (R00200, EC 2.7.1.40). Catalysed by pyruvate kinase: pyk (QMP25_37635).

[Further reactions]
  Oxaloacetate => Phosphoenolpyruvate. ATP + Oxaloacetate <=> ADP + Phosphoenolpyruvate + CO2 (R00341, EC 4.1.1.49). Catalysed by phosphoenolpyruvate carboxykinase (ATP): pckA (QMP25_11650).
  Pyruvate <=> Acetyl-CoA. 2 Reduced ferredoxin + Acetyl-CoA + CO2 + 2 H+ <=> 2 Oxidized ferredoxin + Pyruvate + CoA (R01196, EC 1.2.7.1). Catalysed by pyruvate-ferredoxin/flavodoxin oxidoreductase: nifJ (QMP25_13340).
  Enzyme N6-(dihydrolipoyl)lysine <=> Enzyme N6-(lipoyl)lysine. Enzyme N6-(dihydrolipoyl)lysine + NAD+ <=> Enzyme N6-(lipoyl)lysine + NADH + H+ (R07618, EC 1.8.1.4). Catalysed by dihydrolipoyl dehydrogenase: lpdA (QMP25_31090), lpdA (QMP25_34625).
  beta-D-Glucose => beta-D-Glucose 6-phosphate. ATP + beta-D-Glucose <=> ADP + beta-D-Glucose 6-phosphate (R01600, EC 2.7.1.2). Catalysed by glucokinase: QMP25_09900.
  alpha-D-Glucose 6-phosphate <=> beta-D-Glucose 6-phosphate (R02739, EC 5.3.1.9). Catalysed by glucose-6-phosphate isomerase: QMP25_27520.
  alpha-D-Glucose 6-phosphate <=> beta-D-Fructose 6-phosphate (R02740, EC 5.3.1.9). Catalysed by glucose-6-phosphate isomerase: QMP25_27520.
  Pyruvate <=> Phosphoenolpyruvate. ATP + Pyruvate + Orthophosphate <=> AMP + Phosphoenolpyruvate + Diphosphate (R00206, EC 2.7.9.1). Catalysed by pyruvate, orthophosphate dikinase: ppdK (QMP25_36680).
  Acetaldehyde <=> Acetate. Acetaldehyde + NAD+ + H2O <=> Acetate + NADH + H+ (R00710, EC 1.2.1.3). Catalysed by aldehyde dehydrogenase (NAD+): QMP25_18300.
  Ethanol <=> Acetaldehyde. Ethanol + NAD+ <=> Acetaldehyde + NADH + H+ (R00754, EC 1.1.1.1). Catalysed by acetaldehyde dehydrogenase / alcohol dehydrogenase: adhE (QMP25_29640).
  Salicin 6-phosphate => beta-D-Glucose 6-phosphate. Salicin 6-phosphate + H2O <=> Salicyl alcohol + beta-D-Glucose 6-phosphate (R05134, EC 3.2.1.86). Catalysed by 6-phospho-beta-glucosidase: QMP25_28200; 6-phospho-beta-glucosidase: QMP25_19360.
  Arbutin 6-phosphate => beta-D-Glucose 6-phosphate. Arbutin 6-phosphate + H2O <=> Hydroquinone + beta-D-Glucose 6-phosphate (R05133, EC 3.2.1.86). Catalysed by 6-phospho-beta-glucosidase: QMP25_28200; 6-phospho-beta-glucosidase: QMP25_19360.

This pathway is Glycolysis / Gluconeogenesis - Enterocloster clostridioformis.
KEGG pathway eclf00010
Class: Metabolism > Carbohydrate metabolism

[Modules complete in this genome]
  Glycolysis, core module involving three-carbon compounds (M00002)
  Gluconeogenesis, oxaloacetate => fructose-6P (M00003)
  Glycolysis (Embden-Meyerhof pathway), glucose => pyruvate (M00001)
  Pyruvate oxidation, pyruvate => acetyl-CoA (M00307)
